MapMan bin: Cellular respiration > tricarboxylic acid cycle > succinate dehydrogenase complex > components > component SDH7
Species: Quercus lobata
Database: MapMan bin assignment (PLAZA 5.0)
Identifier: 2.3.6.1.7
Parent bin: Cellular respiration > tricarboxylic acid cycle > succinate dehydrogenase complex > components

Genes assigned to this bin (1):
- LOC115962870 (succinate dehydrogenase subunit 7A, mitochondrial)
